EMBL GEMs Methylocapsa aurea KYG T: Nucleotides
Organism: Methylocapsa aurea KYG T
4 reactions and 3 genes.
The model file names no subsystems; reactions are grouped by the subsystem or pathway that their identifiers have in BiGG, VMH, KEGG or MetaCyc, so a group may be only a fragment of its pathway.

- DAMP + DATP <-> 2 DADP in the cytosol. Adenylate kinase (d form), encoded by WP_036257536.1.
- CMP + CTP <-> 2 CDP in the cytosol. Adenylate kinase, encoded by WP_036257536.1.
- CTP + DCMP <-> CDP + DCDP in the cytosol. Adenylate kinase, encoded by WP_036257536.1.
- ATP + H+ + Sulfate -> Adenosine 5'-phosphosulfate + Diphosphate in the cytosol. Sulfate adenylyltransferase (EC 2.7.7.4), encoded by WP_036259774.1 and WP_084572777.1.

Genes: WP_036257536.1, WP_036259774.1, WP_084572777.1